Organism: Xanthobacter versatilis. Proteins placed by automatic annotation (unreviewed entries).

Sub-pathway: L-threonine from L-aspartate
Step 1 of 5: aspartate kinase (EC 2.7.2.4). Genes: Xaut_2625 (A7IIM4)
  L-aspartate + ATP = 4-phospho-L-aspartate + ADP [RHEA:23776]
Step 2 of 5: aspartate-semialdehyde dehydrogenase (EC 1.2.1.11). Genes: asd (Xaut_2214, A7IHG5)
  L-aspartate 4-semialdehyde + phosphate + NADP(+) = 4-phospho-L-aspartate + NADPH + H(+) [RHEA:24284]
Step 5 of 5: threonine synthase (EC 4.2.3.1). Genes: Xaut_3524 (A7IL60)
  O-phospho-L-homoserine + H2O = L-threonine + phosphate [RHEA:10840]

Not placed at a step:
Other members. Genes: Xaut_3521 (A7IL57)

Pathway: L-threonine biosynthesis (amino-acid biosynthesis) in Xanthobacter versatilis.
